L-methionine biosynthesis via de novo pathway in Tsuneonella aeria

Class: Amino-acid biosynthesis. Proteins placed by automatic annotation (unreviewed entries).

Sub-pathway: L-homocysteine from O-succinyl-L-homoserine
Step 1 of 1. Genes: metZ (GRI40_03265, A0A6I4TAJ8)
  O-succinyl-L-homoserine + hydrogen sulfide = L-homocysteine + succinate [RHEA:27826]

Sub-pathway: L-homoserine from L-aspartate
Step 1 of 3: aspartate kinase (EC 2.7.2.4). Genes: GRI40_10845 (A0A6I4TI07)
  L-aspartate + ATP = 4-phospho-L-aspartate + ADP [RHEA:23776]
Step 2 of 3: aspartate-semialdehyde dehydrogenase (EC 1.2.1.11). Genes: asd (GRI40_01575, A0A6I4T9X4)
  L-aspartate 4-semialdehyde + phosphate + NADP(+) = 4-phospho-L-aspartate + NADPH + H(+) [RHEA:24284]

Sub-pathway: L-methionine from L-homocysteine (MetH route)
Step 1 of 1: methionine synthase (EC 2.1.1.13). Genes: metH (GRI40_06865, A0A6I4TC81)
  (6S)-5-methyl-5,6,7,8-tetrahydrofolate + L-homocysteine = (6S)-5,6,7,8-tetrahydrofolate + L-methionine [RHEA:11172]

Sub-pathway: O-acetyl-L-homoserine from L-homoserine
Step 1 of 1: homoserine O-acetyltransferase (EC 2.3.1.31). Genes: metXA (GRI40_10755, A0A6I4TGF6)
  L-homoserine + acetyl-CoA = O-acetyl-L-homoserine + CoA [RHEA:13701]

Not placed at a step:
Other members. Genes: GRI40_08180 (A0A6I4TD79)
